Organism: Solanum lycopersicum
Source: MapMan bin assignment (PLAZA 5.0)

Genes assigned to this bin (1):
- SO (sulfite oxidase)

MapMan bin: Nutrient uptake > sulfur assimilation > sulfite detoxification > sulfite oxidase
Identifier: 25.2.2.1
Parent bin: Nutrient uptake > sulfur assimilation > sulfite detoxification
